S-adenosylmethioninamine biosynthesis in Falcunculus frontatus

Class: Amine and polyamine biosynthesis. Proteins placed by automatic annotation (unreviewed entries).

Sub-pathway: S-adenosylmethioninamine from S-adenosyl-L-methionine
Step 1 of 1: adenosylmethionine decarboxylase (EC 4.1.1.50). Genes: Amd1 (FALFRO_R12953, A0A7K6LRT0)
  S-adenosyl-L-methionine + H(+) = S-adenosyl 3-(methylsulfanyl)propylamine + CO2 [RHEA:15981]
